One subsystem of 1867263.3 (emmamglass/ProbioticsAndWomensHealth), a genome-scale metabolic model of Elizabethkingia occulta: 17 reactions and 18 genes.
The model file names no subsystems; reactions are grouped by the subsystem or pathway that their identifiers have in BiGG, VMH, KEGG or MetaCyc, so a group may be only a fragment of its pathway.
The model names genes by KEGG entries, such as ego:BBD34_02205. These are probably homologs, not this organism's own genes.

- beta-Lactose + H2O <=> beta D-Galactose + ALPHA-D-GLUCOSE in the cytosol. Lactose galactohydrolase (EC 3.2.1.108), encoded by ego:BBD34_02205 or egm:AYC65_19960 or eao:BD94_3668 or alus:STSP2_02529.
- Sucrose + H2O <=> D-Fructose + ALPHA-D-GLUCOSE in the cytosol. Sucrose Alpha-Glucohydrolase (EC 3.2.1.10, 3.2.1.20, 3.2.1.26), encoded by laci:CW733_16145 or arb:A9P82_00655 or gwc:GWCH70_0704 or alo:CRK57371.
- Melibiose + H2O <=> alpha-D-Galactose + ALPHA-D-GLUCOSE in the cytosol. Melibiose Galactohydrolase (EC 3.2.1.22), encoded by ego:BBD34_16360 or ego:BBD34_16330.
- Melitose + H2O <=> Sucrose + alpha-D-Galactose in the cytosol. R06070 (EC 3.2.1.-, 3.2.1.22), encoded by ego:BBD34_16360 or ego:BBD34_16330.
- Stachyose + H2O <=> Melitose + alpha-D-Galactose in the cytosol. R03634 (EC 3.2.1.22), encoded by ego:BBD34_16360 or ego:BBD34_16330.
- UDP-glucose <=> UDP-galactose in the cytosol. 4-epimerase (EC 5.1.3.2), encoded by abq:ABAZ39_23835 or thb:N186_08950 or elb:VO54_00723 or sbp:Sbal223_1484 or bha:BH2891.
- UDP-glucose + D-Galactose 1-phosphate <=> UDP-galactose + Glucose-1-phosphate in the cytosol. UDPglucose:alpha-D-galactose-1-phosphate uridylyltransferase (EC 2.7.7.12), encoded by elb:VO54_01336.
- D-Tagatose 6-phosphate + CTP <=> D-Tagatose 1,6-biphosphate + H+ + CDP in the cytosol. CTP:D-Tagatose 6-phosphate 1-phosphotransferase (EC 2.7.1.11), encoded by ego:BBD34_12545.
- ITP + D-Tagatose 6-phosphate <=> H+ + IDP + D-Tagatose 1,6-biphosphate in the cytosol. ITP:D-Tagatose 6-phosphate 1-phosphotransferase (EC 2.7.1.11), encoded by ego:BBD34_12545.
- UTP + D-Tagatose 6-phosphate <=> UDP + H+ + D-Tagatose 1,6-biphosphate in the cytosol. UTP:D-Tagatose 6-phosphate 1-phosphotransferase (EC 2.7.1.11), encoded by ego:BBD34_12545.
- ATP + D-Tagatose 6-phosphate <=> ADP + H+ + D-Tagatose 1,6-biphosphate in the cytosol. ATP:D-tagatose-6-phosphate 1-phosphotransferase (EC 2.7.1.11, 2.7.1.144, 2.7.1.56), encoded by ego:BBD34_12545.
- Manninotriose + H2O <=> Galactose + Melibiose in the cytosol. Manninotriose Galactohydrolase (EC 3.2.1.22), encoded by ego:BBD34_16360 or ego:BBD34_16330.
- Galactose + ATP <=> D-Galactose 1-phosphate + ADP + H+ in the cytosol. ATP:D-galactose 1-phosphotransferase (EC 2.7.1.6), encoded by ego:BBD34_15335.
- Galactosylglycerol + H2O <=> Glycerol + Galactose in the cytosol. Galactosylglycerol Galactohydrolase (EC 3.2.1.22), encoded by ego:BBD34_16360 or ego:BBD34_16330.
- Melibiitol + H2O <=> Sorbitol + Galactose in the cytosol. Melibiitol Galactohydrolase (EC 3.2.1.22), encoded by ego:BBD34_16360 or ego:BBD34_16330.
- Epimelibiose + H2O <=> D-Mannose + Galactose in the cytosol. Epimelibiose Galactohydrolase (EC 3.2.1.22), encoded by ego:BBD34_16360 or ego:BBD34_16330.
- Galactinol + H2O <=> Galactose + L-Inositol in the cytosol. 3-O-Alpha-D-Galactosyl-1D-Myo-Inositol Galactohydrolase (EC 3.2.1.22), encoded by ego:BBD34_16360 or ego:BBD34_16330.

Genes: laci:CW733_16145, arb:A9P82_00655, gwc:GWCH70_0704, alo:CRK57371, ego:BBD34_15335, ego:BBD34_02205, egm:AYC65_19960, eao:BD94_3668, alus:STSP2_02529, abq:ABAZ39_23835, thb:N186_08950, elb:VO54_00723, sbp:Sbal223_1484, bha:BH2891, elb:VO54_01336, ego:BBD34_12545, ego:BBD34_16360, ego:BBD34_16330

Subsystem: Galactose metabolism